A KEGG organism pathway
Organism: Xenorhabdus bovienii CS03 (Prokaryotes > Bacteria > Enterobacteria > Xenorhabdus)
Derived from the reference map by orthology, which does not show that the pathway is active here.

Reaction sequence 1
1) Acetyl-CoA + Oxaloacetate <=> Citrate. Citrate + CoA <=> Acetyl-CoA + H2O + Oxaloacetate (R00351, EC 2.3.3.1, 2.3.3.5). Catalysed by citrate synthase: gltA (XBW1_3500); 2-methylcitrate synthase: prpC (XBW1_1631), XBW1_3728.
2) Citrate <=> cis-Aconitate. Citrate <=> cis-Aconitate + H2O (R01325, EC 4.2.1.3). Catalysed by aconitate hydratase: acnA (XBW1_2034); aconitate hydratase 2 / 2-methylisocitrate dehydratase: acnB (XBW1_3888).
3) cis-Aconitate <=> Isocitrate. Isocitrate <=> cis-Aconitate + H2O (R01900, EC 4.2.1.3). Catalysed by aconitate hydratase: acnA; aconitate hydratase 2 / 2-methylisocitrate dehydratase: acnB.
4) Isocitrate => Glyoxylate. Isocitrate <=> Succinate + Glyoxylate (R00479, EC 4.1.3.1). Catalysed by isocitrate/methylisocitrate lyase: aceA (XBW1_4132).
5) Acetyl-CoA + Glyoxylate <=> (S)-Malate. (S)-Malate + CoA <=> Acetyl-CoA + H2O + Glyoxylate (R00472, EC 2.3.3.9). Catalysed by malate synthase: aceB (XBW1_4133).
6) (S)-Malate <=> Oxaloacetate. (S)-Malate + NAD+ <=> Oxaloacetate + NADH + H+ (R00342, EC 1.1.1.37). Catalysed by malate dehydrogenase: mdh (XBW1_4434).

Further reactions
* Propanoyl-CoA => (S)-Methylmalonyl-CoA. ATP + Propanoyl-CoA + HCO3- <=> ADP + Orthophosphate + (S)-Methylmalonyl-CoA (R01859, EC 6.4.1.3). Catalysed by acetyl-CoA/propionyl-CoA/long-chain acyl-CoA carboxylase, biotin carboxylase, biotin carboxyl carrier protein: bccA (XBW1_0450).
* 2-Phosphoglycolate => Glycolate. 2-Phosphoglycolate + H2O <=> Glycolate + Orthophosphate (R01334, EC 3.1.3.18). Catalysed by phosphoglycolate phosphatase: XBW1_0055.
* Glycine => L-Serine. 5,10-Methylenetetrahydrofolate + Glycine + H2O <=> Tetrahydrofolate + L-Serine (R00945, EC 2.1.2.1). Catalysed by glycine hydroxymethyltransferase: glyA (XBW1_1771).
* Hydroxypyruvate => D-Glycerate. D-Glycerate + NAD+ <=> Hydroxypyruvate + NADH + H+ (R01388, EC 1.1.1.81). Catalysed by glyoxylate/hydroxypyruvate reductase: ghrA (XBW1_1923).
* Hydroxypyruvate => D-Glycerate. D-Glycerate + NADP+ <=> Hydroxypyruvate + NADPH + H+ (R01392, EC 1.1.1.79, 1.1.1.81). Catalysed by glyoxylate/hydroxypyruvate reductase: ghrA.
* Glycine => Ammonia. Glycine + Tetrahydrofolate + NAD+ <=> 5,10-Methylenetetrahydrofolate + Ammonia + CO2 + NADH + H+ (R01221, EC 1.4.1.27). Catalysed by glycine cleavage system P protein (glycine dehydrogenase): gcvP (XBW1_3871); dihydrolipoyl dehydrogenase: lpdA (XBW1_3889); glycine cleavage system T protein (aminomethyltransferase): gcvT (XBW1_3873); glycine cleavage system H protein: gcvH (XBW1_3872).
* Formate <=> CO2. Formate + NAD+ <=> H+ + CO2 + NADH (R00519, EC 1.17.1.9). Catalysed by formate dehydrogenase major subunit: XBW1_4749.
* Glycolate <=> Glyoxylate. Glycolate + NADP+ <=> Glyoxylate + NADPH + H+ (R00465, EC 1.1.1.79). Catalysed by glyoxylate/hydroxypyruvate reductase: ghrA.
* L-Glutamate => L-Glutamine. ATP + L-Glutamate + Ammonia <=> ADP + Orthophosphate + L-Glutamine (R00253, EC 6.3.1.2). Catalysed by glutamine synthetase: glnA (XBW1_0291).
* D-Glycerate => 2-Phospho-D-glycerate. D-Glycerate + ATP <=> 2-Phospho-D-glycerate + ADP (R08572, EC 2.7.1.165). Catalysed by glycerate 2-kinase: glxK (XBW1_0475).
* Acetate => Acetyl-CoA. ATP + Acetate + CoA <=> AMP + Diphosphate + Acetyl-CoA (R00235, EC 6.2.1.1). Catalysed by acetyl-CoA synthetase: acs (XBW1_0052).
* 4-Hydroxy-2-oxoglutarate <=> Pyruvate + Glyoxylate (R00470, EC 4.1.3.42). Catalysed by 2-dehydro-3-deoxyphosphogluconate aldolase / (4S)-4-hydroxy-2-oxoglutarate aldolase: eda (XBW1_4129).
* N-Formylderivatives => Formate. 10-Formyltetrahydrofolate + H2O <=> Formate + Tetrahydrofolate (R00944, EC 3.5.1.10). Catalysed by formyltetrahydrofolate deformylase: purU (XBW1_2231).

Compounds on the reference map, across all species
Oxygen; CO2; Ammonia; Pyruvate; Acetyl-CoA; L-Glutamate; 2-Oxoglutarate; Hydrogen peroxide; Acetate; Oxaloacetate; Glycine; Succinate; Glyoxylate; Formate; L-Glutamine; L-Serine; Succinyl-CoA; Propanoyl-CoA; Glycerone phosphate; Butanoyl-CoA; (S)-Malate; Citrate; Glycolate; Hydroxypyruvate; 3-Phospho-D-glycerate; Oxalate; D-Glycerate; Glycolaldehyde; Isocitrate; Oxalyl-CoA; Acetoacetyl-CoA; cis-Aconitate; meso-Tartaric acid; 2-Phospho-D-glycerate; (S)-Methylmalonyl-CoA; Formyl-CoA; Crotonoyl-CoA; Pentanoyl-CoA; (R,R)-Tartaric acid; Dihydroxyfumarate; 2-Phosphoglycolate; 4-Hydroxy-2-oxoglutarate; 2-Hydroxy-3-oxopropanoate; D-Ribulose 1,5-bisphosphate; (R)-Methylmalonyl-CoA; Ethylene glycol; Mesaconate; 3-Ethylmalate; 3-Oxalomalate; 3-Propylmalate; Formyl phosphate; 2-Hydroxy-3-oxoadipate; 2-Hydroxy-3-oxosuccinate; trans-2,3-Epoxysuccinate; (R)-3-Hydroxybutanoyl-CoA; L-threo-3-Methylaspartate; L-Malyl-CoA; L-erythro-3-Methylmalyl-CoA; 2-Methylfumaryl-CoA; N-Formylderivatives; (2S)-Ethylmalonyl-CoA; (2S)-Methylsuccinyl-CoA; (2R)-Ethylmalonyl-CoA; D-Ribulose 1-phosphate

Name of this pathway: Glyoxylate and dicarboxylate metabolism - Xenorhabdus bovienii CS03
KEGG pathway xbv00630
Class: Metabolism > Carbohydrate metabolism

Modules complete in this genome
* Glyoxylate cycle (M00012)
* Glycine cleavage system (M00621)

Related pathways
* Glycolysis / Gluconeogenesis; Citrate cycle (TCA cycle); Pentose phosphate pathway; Ascorbate and aldarate metabolism; Fatty acid degradation; Purine metabolism; Alanine, aspartate and glutamate metabolism; Glycine, serine and threonine metabolism; Pyruvate metabolism; Carbon fixation by Calvin cycle; Vitamin B6 metabolism; Nitrogen metabolism
